# Limonene and pinene degradation - Pseudonocardia alni
KEGG pathway palq00903
Organism: Pseudonocardia alni (Prokaryotes > Bacteria > Actinomycetota > Pseudonocardia)
Derived from the reference map by orthology, which does not show that the pathway is active here.
Only part of this genome's gene assignments is listed here.
Class: Metabolism > Metabolism of terpenoids and polyketides

Reactions
Perillyl aldehyde => Perillic acid. Perillyl aldehyde + H2O + NAD+ <=> Perillic acid + NADH + H+ (R06366, EC 1.2.1.3). Catalysed by aldehyde dehydrogenase (NAD+): PaSha_14865.
